Serine biosynthesis in Eubacterium minutum ATCC 700079

Genome GCA_003433295.1 (Clostridia); 4 of 4 orthologous groups present.

- SerA, Phosphoglycerate dehydrogenase (COG0111; EC 1.1.1.95): AXF21_02190 (ASS40832.1, 376 aa)
- SerC, Phosphoserine aminotransferase (COG1932; EC 2.6.1.52): AXF21_02185 (ASS40831.1, 363 aa)
- SerB, Phosphoserine phosphatase (COG0560; EC 3.1.3.3): AXF21_04920 (ASS41886.1, 199 aa)
- GlyA, Glycine/serine hydroxymethyltransferase (COG0112; EC 2.1.2.1): AXF21_00935 (ASS40631.1, 419 aa)
